# Protein homeostasis > proteolysis > serine-type peptidase activities > S8-class protease (subtilisin) families > protease (SBT3)

Organism: Punica granatum
Source: MapMan bin assignment (PLAZA 5.0)

Genes assigned to this bin (5):
PGR142G1317, PGR031G2238, PGR102G1421, PGR042G1838, PGR142G3457

Identifier: 19.4.2.1.3
Parent bin: Protein homeostasis > proteolysis > serine-type peptidase activities > S8-class protease (subtilisin) families
